Gluconeogenesis in Corynebacterium lipophiloflavum DSM 44291

Class: Carbohydrate biosynthesis. Proteins placed by automatic annotation (unreviewed entries).

Member: phosphoenolpyruvate carboxykinase (GTP) (EC 4.1.1.32). Genes: pckG (HMPREF0298_0099, C0XNS9)
  oxaloacetate + GTP = phosphoenolpyruvate + GDP + CO2 [RHEA:10388]
Member: fructose-bisphosphatase (EC 3.1.3.11). Genes: glpX (HMPREF0298_0490, C0XPX0)
  beta-D-fructose 1,6-bisphosphate + H2O = beta-D-fructose 6-phosphate + phosphate [RHEA:11064]
Member: glucose-6-phosphate isomerase (EC 5.3.1.9). Genes: pgi (HMPREF0298_0604, C0XQ84)
  alpha-D-glucose 6-phosphate = beta-D-fructose 6-phosphate [RHEA:11816]
Member: triose-phosphate isomerase (EC 5.3.1.1). Genes: tpiA (HMPREF0298_1537, C0XSW7)
  D-glyceraldehyde 3-phosphate = dihydroxyacetone phosphate [RHEA:18585]
Member: pyruvate carboxylase (EC 6.4.1.1). Genes: pyc (HMPREF0298_2271, C0XV01)
  hydrogencarbonate + pyruvate + ATP = oxaloacetate + ADP + phosphate + H(+) [RHEA:20844]
